Organism: Linderina pennispora. Proteins placed by automatic annotation (unreviewed entries).

Sub-pathway: prephenate from chorismate
Step 1 of 1: chorismate mutase (EC 5.4.99.5). Genes: DL89DRAFT_267344 (A0A1Y1W9D0), DL89DRAFT_274234 (A0A1Y1WES2)
  chorismate = prephenate [RHEA:13897]

Pathway: prephenate biosynthesis (metabolic intermediate biosynthesis) in Linderina pennispora.
